One subsystem of Gut microbiome atlas model msp_0917, a genome-scale metabolic model of unclassified Clostridiales 5 (metagenomic species pangenome msp_0917): 4 reactions.
The model file names no subsystems; reactions are grouped by the subsystem or pathway that their identifiers have in BiGG, VMH, KEGG or MetaCyc, so a group may be only a fragment of its pathway.

reaction | equation | compartment | EC | gene rule | PMID
Selenomethionine methanethiol-lyase (deaminating) | H2O + Selenomethionine <=> NH3 + 2-Oxobutyrate + Methaneselenol | cytosol | 4.4.1.11 | - | -
Selenocystathionine L-homocysteine-lyase (deaminating) | H2O + Selenocystathionine => NH3 + Pyruvate + Selenohomocysteine | cytosol | 4.4.1.8 | - | -
selenocysteine synthase | 2 H+ + Selenophosphate + L-Seryl-tRNA(Sec) <=> Phosphate + L-Selenocysteinyl-tRNA(Sec) | cytosol | 2.9.1.1 | - | -
Hydrogen selenide:NADP+ oxidoreductase | 3 NADPH + 3 H+ + Selenite => 3 H2O + 3 NADP + Selenide | cytosol | 1.8.1.- | - | -

Subsystem: Selenocompound metabolism